D-ribose degradation in Kocuria subflava

Class: Carbohydrate metabolism. Proteins placed by automatic annotation (unreviewed entries).

Sub-pathway: D-ribose 5-phosphate from beta-D-ribopyranose
Step 2 of 2: ribokinase (EC 2.7.1.15). Genes: rbsK (GTW58_05040, A0A846U6R0)
  D-ribose + ATP = D-ribose 5-phosphate + ADP + H(+) [RHEA:13697]
